7,8-dihydroneopterin triphosphate biosynthesis in Clostridium saccharoperbutylacetonicum N1-4(HMT)

Class: Cofactor biosynthesis. Proteins placed by automatic annotation (unreviewed entries).

Sub-pathway: 7,8-dihydroneopterin triphosphate from GTP
Step 1 of 1: GTP cyclohydrolase I (EC 3.5.4.16). Genes: folE (Cspa_c33020, M1MLD5)
  GTP + H2O = 7,8-dihydroneopterin 3'-triphosphate + formate + H(+) [RHEA:17473]
